A KEGG organism pathway
Organism: Callithrix jacchus (white-tufted-ear marmoset) (Eukaryotes > Animals > Mammals > Primates)
The steps and any description are KEGG's general ones. This genome's genes are matched to them by orthology.

Interactions and regulation (reference wiring, genes placed by orthology):
  Key: -> activation, -| inhibition, => induced expression, =| repressed expression, --- binding, -+- dissociation, ..> indirect effect, -/- lost interaction, ... state change.
  IFNG --- IFNGR1/IFNGR2
  IFNGR1/IFNGR2 --- JAK1/JAK2
  JAK1/JAK2 -> STAT1 (phosphorylation)
  STAT1 -> CIITA
  STAT1 => NOS2
  CIITA => CAJA-DRA group (CAJA-DRA, CAJA-DRB1, 100386865 [MHC2], 100387227 [MHC2], 100397732 [MHC2], 100405222 [MHC2], CAJA-DMA, CAJA-DOA, CAJA-DPB1, 100411388 [MHC2], CAJA-DMB, CAJA-DPA1, 128931734 [MHC2])
  LY96 --- TLR4
  TLR4 -> MYD88
  MYD88 -> IRAK1/IRAK4
  IRAK1/IRAK4 -> TRAF6
  TRAF6 -> the complex of TAB1/TAB2 + MAP3K7
  SOCS1 -| JAK1/JAK2 (binding/association)
  LAMC1 group (LAMC1, LAMB1, LAMA1, LAMA2, LAMA3, LAMA5, LAMA4, LAMB2, LAMB3, LAMB4, LAMC2, LAMC3) --- ITGA6/ITGB1
  HSPA8 group (HSPA8, HSPA1L, HSPA1B, HSPA6, 100406069 [HSPA1_6_8]) --- TLR2
  TLR2 -> MYD88
  MAP3K7 -> MAP2K3/MAP2K6; IKBKB/IKBKG (phosphorylation)
  MAP3K7 -> MAPK9/MAPK10/MAPK8; MAPK1/MAPK3 (phosphorylation, indirect effect)
  MAP2K3/MAP2K6 -> MAPK11 group (MAPK11, MAPK12, MAPK14, MAPK13) (phosphorylation)
  IKBKB/IKBKG phosphorylates NFKBIA/NFKBIB
  NFKBIA/NFKBIB -+- NFKB1/RELA
  NFKB1/RELA => NOS2; IL12A/IL12B; TNF; BCL2/BCL2L1; BIRC2 group (BIRC2, BIRC3, XIAP, BIRC7)
  BIRC2 group -| CASP9; CASP3
  CASP9 -> CASP3
  TNF --- TNFRSF1A
  TNFRSF1A -> CASP8 (indirect effect)
  CASP8 -> CASP3
  CD40LG --- CD40
  CD40 => IL12A/IL12B (indirect effect)
  GNAI1 group (GNAI1, GNAI2, GNAI3, GNAO1) -> PIK3CG/PIK3R5/PIK3R6 (indirect effect)
  PIK3CG/PIK3R5/PIK3R6 -> PDPK1 via Phosphatidylinositol-3,4,5-trisphosphate
  PDPK1 -> AKT2/AKT3/AKT1 (phosphorylation)
  AKT2/AKT3/AKT1 -| BAD (phosphorylation)
  CYCS group (CYCS, 100406761 [CYC], 100413276 [CYC], 108588095 [CYC], 108591932 [CYC], 108591937 [CYC], 108592162 [CYC], 108593648 [CYC], 108593819 [CYC], 108593835 [CYC]) -> CASP9
  PPIF -> CCR5
  CCR5 -> GNAI1 group
  GNAI1 group => IL12A/IL12B (indirect effect)
  ALOX5 is linked to Lipoxin A4 (relation type not given)
  IL10 --- IL10RA/IL10RB
  IL10RA/IL10RB --- JAK1/TYK2
  JAK1/TYK2 -> STAT3 (phosphorylation)
  STAT3 =| IL12A/IL12B (indirect effect)

Genes:
  ALOX5 (100386217): polyunsaturated fatty acid 5-lipoxygenase isoform X1 [K00461; EC 1.13.11.34]
  BAD (100412880): bcl2-associated agonist of cell death isoform X2 [K02158]
  BCL2 (100408947): apoptosis regulator Bcl-2 [K02161]
  CASP3 (100387570): caspase-3 isoform X2 [K02187; EC 3.4.22.56]
  NFKB1 (100415321): nuclear factor NF-kappa-B p105 subunit isoform X1 [K02580]
  NFKBIB (100408512): NF-kappa-B inhibitor beta isoform X1 [K02581]
  TNF (100397484): tumor necrosis factor [K03156]
  TNFRSF1A (100397418): tumor necrosis factor receptor superfamily member 1A isoform X1 [K03158]
  CD40 (100385800): tumor necrosis factor receptor superfamily member 5 precursor [K03160]
  CD40LG (100390012): CD40 ligand [K03161]
  TRAF6 (100395364): TNF receptor-associated factor 6 isoform X2 [K03175; EC 2.3.2.27]
  HSPA8 (100389824): heat shock cognate 71 kDa protein isoform X1 [K03283]
  HSPA1L (100393753): heat shock 70 kDa protein 1-like [K03283]
  100406069: heat shock 70 kDa protein 1A [K03283]
  HSPA1B (100407165): heat shock 70 kDa protein 1B [K03283]
  HSPA6 (100411854): heat shock 70 kDa protein 6 [K03283]
  CCR5 (100399144): C-C chemokine receptor type 5 [K04180]
  MAPK1 (100400700): mitogen-activated protein kinase 1 [K04371; EC 2.7.11.24]
  MAPK3 (100404815): mitogen-activated protein kinase 3 [K04371; EC 2.7.11.24]
  CASP8 (100395220): caspase-8 isoform X1 [K04398; EC 3.4.22.61]
  CASP9 (100409028): caspase-9 isoform X3 [K04399; EC 3.4.22.62]
  TAB1 (100398947): TGF-beta-activated kinase 1 and MAP3K7-binding protein 1 [K04403]
  TAB2 (100414129): TGF-beta-activated kinase 1 and MAP3K7-binding protein 2 isoform X1 [K04404]
  MAP3K7 (100403175): mitogen-activated protein kinase kinase kinase 7 isoform X1 [K04427; EC 2.7.11.25]
  MAP2K3 (100398593): dual specificity mitogen-activated protein kinase kinase 3 isoform X2 [K04432; EC 2.7.12.2]
  MAP2K6 (100397389): dual specificity mitogen-activated protein kinase kinase 6 isoform X3 [K04433; EC 2.7.12.2]
  MAPK9 (100387686): mitogen-activated protein kinase 9 isoform X1 [K04440; EC 2.7.11.24]
  MAPK10 (100390109): mitogen-activated protein kinase 10 isoform X7 [K04440; EC 2.7.11.24]
  MAPK8 (100392721): mitogen-activated protein kinase 8 isoform X1 [K04440; EC 2.7.11.24]
  MAPK11 (100396611): mitogen-activated protein kinase 11 [K04441; EC 2.7.11.24]
  MAPK12 (100396967): mitogen-activated protein kinase 12 [K04441; EC 2.7.11.24]
  MAPK14 (100404377): mitogen-activated protein kinase 14 isoform X2 [K04441; EC 2.7.11.24]
  MAPK13 (100405093): mitogen-activated protein kinase 13 isoform X1 [K04441; EC 2.7.11.24]
  JAK2 (100413251): tyrosine-protein kinase JAK2 [K04447; EC 2.7.10.2]
  AKT2 (100388080): RAC-beta serine/threonine-protein kinase isoform X1 [K04456; EC 2.7.11.1]
  AKT3 (100399039): RAC-gamma serine/threonine-protein kinase isoform X6 [K04456; EC 2.7.11.1]
  AKT1 (100404447): RAC-alpha serine/threonine-protein kinase isoform X1 [K04456; EC 2.7.11.1]
  GNAO1 (100389396): guanine nucleotide-binding protein G(o) subunit alpha isoform X1 [K04534]
  GNAO1 (103789429): guanine nucleotide-binding protein G(o) subunit alpha-like [K04534]
  BCL2L1 (100401978): bcl-2-like protein 1 [K04570]
  GNAI1 (100388113): guanine nucleotide-binding protein G(i) subunit alpha-1 [K04630]
  GNAI2 (100404474): guanine nucleotide-binding protein G(i) subunit alpha-2 isoform X1 [K04630]
  GNAI3 (100405745): guanine nucleotide-binding protein G(i) subunit alpha-3 isoform X1 [K04630]
  IFNG (100388952): interferon gamma precursor [K04687]
  STAT3 (100389282): signal transducer and activator of transcription 3 isoform X1 [K04692]
  SOCS1 (100402275): suppressor of cytokine signaling 1 [K04694]
  XIAP (100402341): E3 ubiquitin-protein ligase XIAP [K04725; EC 2.3.2.27]
  MYD88 (100413151): myeloid differentiation primary response protein MyD88 isoform X1 [K04729]
  IRAK1 (100414273): interleukin-1 receptor-associated kinase 1 isoform X1 [K04730; EC 2.7.11.1]
  IRAK4 (100402978): interleukin-1 receptor-associated kinase 4 isoform X3 [K04733; EC 2.7.11.1]
  NFKBIA (100402266): NF-kappa-B inhibitor alpha [K04734]
  RELA (100388493): transcription factor p65 isoform X1 [K04735]
  IFNGR1 (100386516): interferon gamma receptor 1 isoform X1 [K05132]
  IFNGR2 (100389763): interferon gamma receptor 2 [K05133]
  IL10RA (100396693): interleukin-10 receptor subunit alpha [K05134]
  IL10RB (100409946): interleukin-10 receptor subunit beta [K05135]
  LY96 (100405930): lymphocyte antigen 96 isoform X1 [K05400]
  IL12A (100406669): interleukin-12 subunit alpha [K05406]
  IL12B (100395403): interleukin-12 subunit beta [K05425]
  IL10 (100386149): interleukin-10 [K05443]
  LAMC1 (100401710): laminin subunit gamma-1 [K05635]
  LAMB1 (100400907): laminin subunit beta-1 [K05636]
  LAMA1 (100403734): laminin subunit alpha-1 isoform X1 [K05637]
  LAMA2 (100405831): laminin subunit alpha-2 isoform X1 [K05637]
  ITGB1 (100394145): integrin beta-1 isoform X1 [K05719]
  LAMA3 (100401798): LOW QUALITY PROTEIN: laminin subunit alpha-3 [K06240]
  LAMA5 (103792989): LOW QUALITY PROTEIN: laminin subunit alpha-5 [K06240]
  LAMA4 (100396274): laminin subunit alpha-4 isoform X1 [K06241]
  LAMB2 (100389118): laminin subunit beta-2 isoform X1 [K06243]
  LAMB3 (100400492): laminin subunit beta-3 [K06244]
  LAMB4 (100401649): laminin subunit beta-4 [K06245]
  LAMC2 (100401336): laminin subunit gamma-2 [K06246]
  LAMC3 (100403136): laminin subunit gamma-3 isoform X1 [K06247]
  PDPK1 (100389944): 3-phosphoinositide-dependent protein kinase 1 isoform X4 [K06276; EC 2.7.11.1]
  ITGA6 (100403557): integrin alpha-6 isoform X7 [K06485]
  CAJA-DRA (100385427): HLA class II histocompatibility antigen, DR alpha chain precursor [K06752]
  CAJA-DRB1 (100386155): HLA class II histocompatibility antigen, DRB1-13 beta chain-like precursor [K06752]
  100386865: MHC class II antigen [K06752]
  100387227: MHC class II antigen [K06752]
  100397732: MHC class II antigen [K06752]
  100405222: MHC class II antigen [K06752]
  CAJA-DMA (100407771): HLA class II histocompatibility antigen, DM alpha chain [K06752]
  CAJA-DOA (100408132): HLA class II histocompatibility antigen, DO alpha chain [K06752]
  CAJA-DPB1 (100408503): HLA class II histocompatibility antigen, DP beta 1 chain isoform X3 [K06752]
  100411388: MHC class II antigen [K06752]
  CAJA-DMB (100412691): HLA class II histocompatibility antigen, DM beta chain isoform X1 [K06752]
  CAJA-DPA1 (100413648): HLA class II histocompatibility antigen, DP alpha 1 chain [K06752]
  128931734: MHC class II antigen [K06752]
  IKBKB (100393096): inhibitor of nuclear factor kappa-B kinase subunit beta isoform X2 [K07209; EC 2.7.11.10]
  IKBKG (100390258): NF-kappa-B essential modulator isoform X1 [K07210]
  CIITA (100402996): MHC class II transactivator isoform X1 [K08060; EC 2.7.11.1]
  CYCS (100401718): cytochrome c [K08738]
  100406761: cytochrome c [K08738]
  100413276: cytochrome c [K08738]
  108588095: cytochrome c [K08738]
  108591932: cytochrome c [K08738]
  108591937: cytochrome c [K08738]
  108592162: cytochrome c [K08738]
  108593648: cytochrome c [K08738]
  108593819: cytochrome c [K08738]
  108593835: cytochrome c [K08738]
  PPIF (100386343): peptidyl-prolyl cis-trans isomerase F, mitochondrial [K09565; EC 5.2.1.8]
  TLR2 (100404611): toll-like receptor 2 [K10159]
  TLR4 (100399012): toll-like receptor 4 isoform X1 [K10160]
  JAK1 (100385835): tyrosine-protein kinase JAK1 isoform X1 [K11217; EC 2.7.10.2]
  TYK2 (100405583): non-receptor tyrosine-protein kinase TYK2 isoform X1 [K11219; EC 2.7.10.2]
  STAT1 (100401630): signal transducer and activator of transcription 1-alpha/beta [K11220]
  LDLR (100385319): low-density lipoprotein receptor [K12473]
  NOS2 (100403192): nitric oxide synthase, inducible isoform X1 [K13241; EC 1.14.13.39]
  TGFB1 (100401979): transforming growth factor beta-1 proprotein isoform X2 [K13375]
  TGFB2 (100390586): transforming growth factor beta-2 proprotein isoform X2 [K13376]
  TGFB3 (100392463): transforming growth factor beta-3 proprotein isoform X1 [K13377]
  BIRC2 (100394418): baculoviral IAP repeat-containing protein 2 isoform X1 [K16060]
  BIRC3 (100399118): baculoviral IAP repeat-containing protein 3 isoform X1 [K16060]
  BIRC7 (100396394): baculoviral IAP repeat-containing protein 7 isoform X1 [K16061]
  PIK3CG (100394268): phosphatidylinositol 4,5-bisphosphate 3-kinase catalytic subunit gamma isoform [K21289; EC 2.7.1.153]
  PIK3R5 (100400385): phosphoinositide 3-kinase regulatory subunit 5 isoform X1 [K21290]
  PIK3R6 (100402223): phosphoinositide 3-kinase regulatory subunit 6 isoform X4 [K21290]

Compounds on the reference map, across all species:
Phosphatidylinositol-3,4,5-trisphosphate

The pathway described above: Toxoplasmosis - Callithrix jacchus (white-tufted-ear marmoset)
KEGG pathway cjc05145
Class: Human Diseases > Infectious disease: parasitic

Toxoplasma gondii is an obligate intracellular parasite that is prevalent worldwide. The tachyzoite form acquired by oral ingestion downmodulates proinflammatory signaling pathways via various mechanisms. During early infection, nuclear translocation of NFkB is temporally blocked and p38 MAPK phosphorylation is prevented, suppressing IL-12 production. Another pathway for IL-12 induction occurs through CCR5 dependent pathway, but parasitic induction of an eicosanoid LXA4 contributes to the downregulation of IL-12. Direct activation of STAT3 by the parasite enhance anti-inflammatory function of IL-10 and TGF beta. T. gondii can cause lifelong chronic infection by establishing an anti-apoptotic environment through induction of bcl-2 or IAPs and by redirecting LDL-mediated cholesterol transport to scavenge nutrients from the host.

Related pathways:
  Toll-like receptor signaling pathway
